A KEGG organism pathway
Organism: Lactobacillus iners (Prokaryotes > Bacteria > Bacilli > Lactobacillus)
Projected from a reference pathway through KEGG orthologs, so not all of it need apply to this organism.

[Interactions and regulation (reference wiring, genes placed by orthology)]
dltC binds D-Alanine.

[Genes]
GYK47_05585: PDZ domain-containing protein [K04771; EC 3.4.21.107]
dltA (GYK47_05265): D-alanine--poly(phosphoribitol) ligase subunit DltA [K03367; EC 6.1.1.13]
dltB (GYK47_05260): D-alanyl-lipoteichoic acid biosynthesis protein DltB [K03739]
dltC (GYK47_05255): D-alanine--poly(phosphoribitol) ligase subunit DltC [K14188; EC 6.1.1.13]

Name of this pathway: Cationic antimicrobial peptide (CAMP) resistance - Lactobacillus iners
KEGG pathway lid01503
Class: Human Diseases > Drug resistance: antimicrobial
